Glycine biosynthesis in Ichthyenterobacterium magnum

Class: Amino-acid biosynthesis. Proteins placed by automatic annotation (unreviewed entries).

Sub-pathway: glycine from L-serine
Step 1 of 1: glycine hydroxymethyltransferase (EC 2.1.2.1). Genes: glyA (BXY80_1303, A0A420DLS9)
  (6R)-5,10-methylene-5,6,7,8-tetrahydrofolate + glycine + H2O = (6S)-5,6,7,8-tetrahydrofolate + L-serine [RHEA:15481]
